A KEGG organism pathway
Organism: Bipolaris sorokiniana (Eukaryotes > Fungi > Ascomycetes > Dothideomycetes)
Projected from a reference pathway through KEGG orthologs, so not all of it need apply to this organism.

Reactions
- Urea => CO2. Urea + H2O <=> CO2 + 2 Ammonia (R00131, EC 3.5.1.5). Catalysed by urease: COCSADRAFT_164437.
- Urea => Urea-1-carboxylate. ATP + Urea + HCO3- <=> ADP + Orthophosphate + Urea-1-carboxylate (R00774, EC 6.3.4.6). Catalysed by urea/guanidine carboxylase: COCSADRAFT_193941, COCSADRAFT_91374.
- Urea => HCO3-. Urea + 2 H2O <=> HCO3- + 2 Ammonia (R13420, EC 3.5.1.5). Catalysed by urease: COCSADRAFT_164437.
- ATP + Guanidine + HCO3- <=> ADP + Orthophosphate + Carboxyguanidine (R13626, EC 6.3.4.26). Catalysed by urea/guanidine carboxylase: COCSADRAFT_193941, COCSADRAFT_91374.

Name of this pathway: Atrazine degradation - Bipolaris sorokiniana
KEGG pathway bsc00791
Class: Metabolism > Xenobiotics biodegradation and metabolism
